Glycosphingolipid biosynthesis - lacto and neolacto series in Gorilla gorilla gorilla
Subsystem of Path2Models BMID000000142517, a genome-scale metabolic model of Gorilla gorilla gorilla. It holds 48 reactions and 24 genes.
The model assigns no subsystems; reactions are grouped by the KEGG pathway of their KEGG reaction, so a group may be only a fragment of its pathway. Arrows are two-way because the pipeline did not curate directions.

reaction | equation | compartment | EC | gene rule | PMID
MNXR59983_i | UDP + MNXM9255 <=> MNXM4137 + UDP-N-acetyl-alpha-D-glucosamine(2-) | intracellular | 2.4.1.149 | B3GNT3 or B3GNT2 or B4GAT1 | -
MNXR60051_i | GDP-beta-L-fucose(2-) + MNXM4137 <=> MNXM13334 + GDP(2-) | intracellular | 2.4.1.- | FUT9 or FUT6 or FUT6 or FUT6 or FUT4 or 101132235 | -
MNXR60049_i | GDP-beta-L-fucose(2-) + MNXM9269 <=> MNXM13346 + GDP(2-) | intracellular | 2.4.1.- | FUT9 or FUT6 or FUT6 or FUT6 or FUT4 or 101132235 | -
MNXR60048_i | GDP-beta-L-fucose(2-) + MNXM9274 <=> GDP(2-) + MNXM9269 | intracellular | 2.4.1.- | FUT9 or FUT6 or FUT6 or FUT6 or FUT4 | -
MNXR60050_i | GDP-beta-L-fucose(2-) + MNXM9271 <=> MNXM13341 + GDP(2-) | intracellular | 2.4.1.- | FUT9 or FUT6 or FUT6 or FUT6 or FUT4 or 101132235 | -
MNXR60047_i | GDP-beta-L-fucose(2-) + MNXM7896 <=> MNXM13386 + GDP(2-) | intracellular | 2.4.1.- | FUT4 or FUT6 or FUT6 or FUT6 or FUT9 or 101132235 | -
MNXR60004_i | GDP-beta-L-fucose(2-) + MNXM9306 <=> GDP(2-) + MNXM9274 | intracellular | 2.4.1.152 | FUT4 or FUT6 or FUT6 or FUT6 or FUT9 | -
MNXR60003_i | GDP-beta-L-fucose(2-) + MNXM4137 <=> GDP(2-) + MNXM7896 | intracellular | 2.4.1.152 | FUT4 or FUT6 or FUT6 or FUT6 or FUT9 | -
MNXR16488_i | CMP-N-acetyl-beta-neuraminate + MNXM7896 <=> MNXM13376 + CMP | intracellular | 2.4.99.- | ST3GAL6 | -
MNXR60011_i | GDP-beta-L-fucose(2-) + MNXM6480 <=> GDP(2-) + MNXM9271 | intracellular | 2.4.1.152 | FUT4 or FUT6 or FUT6 or FUT6 or FUT9 | -
MNXR60017_i | GDP-beta-L-fucose(2-) + MNXM6482 <=> MNXM13347 + GDP(2-) | intracellular | 2.4.1.152 | FUT4 or FUT6 or FUT6 or FUT6 or FUT9 or 101132235 | -
MNXR60010_i | GDP-beta-L-fucose(2-) + alpha-Neup5NAc-(2->3)-beta-D-Galp-(1->4)-beta-D-GlcpNAc-(1->3)-beta-D-Galp-(1->4)-beta-D-Glcp-(1<->1')-Cer <=> MNXM13351 + GDP(2-) | intracellular | 2.4.1.152 | 101132235 or FUT4 or FUT6 or FUT6 or FUT6 or FUT9 | -
MNXR59997_i | beta-D-galactosyl-(1->4)-N-acetyl-beta-D-glucosaminyl-(1->3)-beta-D-galactosyl-(1->4)-beta-D-glucosyl-(1<->1)-ceramide + GDP-beta-L-fucose(2-) <=> MNXM13369 + GDP(2-) | intracellular | 2.4.1.152 | FUT4 or FUT6 or FUT6 or FUT6 or FUT9 or 101132235 | -
MNXR60013_i: galactoside 2-alpha-L-fucosyltransferase / xyloglucan alpha-(1,2)-fucosyltransferase (FUT1) (FT1) | GDP-beta-L-fucose(2-) + MNXM7895 <=> GDP(2-) + MNXM9259 | intracellular | 2.4.1.69 | LOC101148312 or FUT1 | -
MNXR60014_i: R06086_c | GDP-beta-L-fucose(2-) + MNXM9259 <=> GDP(2-) + MNXM9286 | intracellular | 2.4.1.69 | LOC101148312 or FUT1 | -
MNXR60016_i | GDP-beta-L-fucose(2-) + MNXM9261 <=> GDP(2-) + MNXM9286 | intracellular | 2.4.1.69 | LOC101148312 or FUT1 | -
MNXR60015_i | GDP-beta-L-fucose(2-) + MNXM7895 <=> GDP(2-) + MNXM9261 | intracellular | 2.4.1.69 | LOC101148312 or FUT1 | -
MNXR60005_i: R06041_c | GDP-beta-L-fucose(2-) + MNXM9319 <=> GDP(2-) + MNXM9284 | intracellular | 2.4.1.69 | LOC101148312 or FUT1 | -
MNXR60040_i | UDP-N-acetyl-alpha-D-galactosamine + MNXM9284 <=> MNXM13383 + UDP | intracellular | 2.4.1.40 | ABO | -
MNXR59996_i: galactoside 2-alpha-L-fucosyltransferase / xyloglucan alpha-(1,2)-fucosyltransferase (FUT1) (FT1) | beta-D-galactosyl-(1->4)-N-acetyl-beta-D-glucosaminyl-(1->3)-beta-D-galactosyl-(1->4)-beta-D-glucosyl-(1<->1)-ceramide + GDP-beta-L-fucose(2-) <=> GDP(2-) + MNXM6482 | intracellular | 2.4.1.69 | LOC101148312 or FUT1 | -
MNXR59999_i | UDP + MNXM9318 <=> MNXM6482 + UDP-alpha-D-galactose | intracellular | 2.4.1.37 | ABO | -
MNXR60037_i | UDP + Type A glycolipid <=> MNXM6482 + UDP-N-acetyl-alpha-D-galactosamine | intracellular | 2.4.1.40 | ABO | -
MNXR60042_i | UDP + MNXM9292 <=> MNXM6480 + UDP-N-acetyl-alpha-D-galactosamine | intracellular | 2.4.1.40 | ABO | -
MNXR60039_i | MNXM6480 + UDP-alpha-D-galactose <=> MNXM13394 + UDP | intracellular | 2.4.1.37 | ABO | -
MNXR60002_i: galactoside 2-alpha-L-fucosyltransferase / xyloglucan alpha-(1,2)-fucosyltransferase (FUT1) (FT1) | GDP-beta-L-fucose(2-) + MNXM4137 <=> GDP(2-) + MNXM6480 | intracellular | 2.4.1.69 | LOC101148312 or FUT1 | -
MNXR59998_i: galactoside 2-alpha-L-fucosyltransferase / xyloglucan alpha-(1,2)-fucosyltransferase (FUT1) (FT1) | GDP-beta-L-fucose(2-) + MNXM9299 <=> GDP(2-) + MNXM9318 | intracellular | 2.4.1.- | LOC101148312 or FUT1 | -
MNXR60000_i: R06031_c | GDP-beta-L-fucose(2-) + MNXM9276 <=> GDP(2-) + MNXM9334 | intracellular | 2.4.1.69 | LOC101148312 or FUT1 | -
MNXR60045_i | UDP-N-acetyl-alpha-D-galactosamine + MNXM9334 <=> MNXM13399 + UDP | intracellular | 2.4.1.40 | ABO | -
MNXR55450_i: R04646 | H(+) + beta-D-galactosyl-(1->4)-N-acetyl-beta-D-glucosaminyl-(1->3)-beta-D-galactosyl-(1->4)-beta-D-glucosyl-(1<->1)-ceramide + GDP-beta-L-fucose(2-) <=> H(+) + GDP(2-) + alpha-L-fucosyl-(1->2)-beta-D-galactosyl-(1->3)-N-acetyl-beta-D-glucosaminyl-(1->3)-beta-D-galactosyl-(1->4)-beta-D-glucosyl-(1<->1)-ceramide | intracellular | 2.4.1.69 | LOC101148312 or FUT1 | -
MNXR59783_i: R05107 | H(+) + UDP + Gal-alpha1->3(Fuc-alpha1->2)Gal-beta1->3GlcNAc-beta1->3LacCer <=> alpha-L-fucosyl-(1->2)-beta-D-galactosyl-(1->3)-N-acetyl-beta-D-glucosaminyl-(1->3)-beta-D-galactosyl-(1->4)-beta-D-glucosyl-(1<->1)-ceramide + UDP-alpha-D-galactose | intracellular | 2.4.1.37 | ABO | -
MNXR60028_i | GDP-beta-L-fucose(2-) + alpha-L-fucosyl-(1->2)-beta-D-galactosyl-(1->3)-N-acetyl-beta-D-glucosaminyl-(1->3)-beta-D-galactosyl-(1->4)-beta-D-glucosyl-(1<->1)-ceramide <=> MNXM13361 + GDP(2-) | intracellular | 2.4.1.65 | FUT6 | -
MNXR60033_i: Galactoside_alpha_1_2_L_fucosyltransferase | GDP-beta-L-fucose(2-) + MNXM9309 <=> GDP(2-) + Gal-alpha1->3(Fuc-alpha1->2)Gal-beta1->3GlcNAc-beta1->3LacCer | intracellular | 2.4.1.69 | LOC101148312 or FUT1 | -
MNXR60029_i | GDP-beta-L-fucose(2-) + Gal-alpha1->3(Fuc-alpha1->2)Gal-beta1->3GlcNAc-beta1->3LacCer <=> MNXM13372 + GDP(2-) | intracellular | 2.4.1.65 | FUT6 | -
MNXR60027_i | GDP-beta-L-fucose(2-) + MNXM9330 <=> MNXM13390 + GDP(2-) | intracellular | 2.4.1.65 | FUT6 | -
MNXR60026_i | beta-D-galactosyl-(1->4)-N-acetyl-beta-D-glucosaminyl-(1->3)-beta-D-galactosyl-(1->4)-beta-D-glucosyl-(1<->1)-ceramide + GDP-beta-L-fucose(2-) <=> MNXM13342 + GDP(2-) | intracellular | 2.4.1.65 | FUT6 | -
MNXR60030_i | GDP-beta-L-fucose(2-) + MNXM9327 <=> MNXM13395 + GDP(2-) | intracellular | 2.4.1.65 | FUT6 | -
MNXR60031_i | UDP + MNXM9330 <=> alpha-L-fucosyl-(1->2)-beta-D-galactosyl-(1->3)-N-acetyl-beta-D-glucosaminyl-(1->3)-beta-D-galactosyl-(1->4)-beta-D-glucosyl-(1<->1)-ceramide + UDP-N-acetyl-alpha-D-galactosamine | intracellular | 2.4.1.40 | ABO | -
MNXR60001_i | UDP + MNXM4137 <=> N-acetyl-beta-D-glucosaminyl-(1->3)-beta-D-galactosyl-(1->4)-N-acetyl-beta-D-glucosaminyl-(1->3)-beta-D-galactosyl-(1->4)-beta-D-glucosyl-(1<->1)-ceramide + UDP-alpha-D-galactose | intracellular | 2.4.1.- | B4GALT4 or B4GALT3 or B4GALT1 | -
MNXR59692_i: UDP-N-acetyl-D-glucosamine:beta-D-galactosyl-1,4-N-acetyl-beta-D-glucosaminyl-1,3-beta-D-galactosyl-1,4-beta-D-glucosylceramide beta-1,3-acetylglucosaminyltransferase | H(+) + UDP + N-acetyl-beta-D-glucosaminyl-(1->3)-beta-D-galactosyl-(1->4)-N-acetyl-beta-D-glucosaminyl-(1->3)-beta-D-galactosyl-(1->4)-beta-D-glucosyl-(1<->1)-ceramide <=> beta-D-galactosyl-(1->4)-N-acetyl-beta-D-glucosaminyl-(1->3)-beta-D-galactosyl-(1->4)-beta-D-glucosyl-(1<->1)-ceramide + UDP-N-acetyl-alpha-D-glucosamine(2-) | intracellular | 2.4.1.149, 2.4.1.163 | B3GNT4 or B3GNT3 or B3GNT2 or B4GAT1 | -
MNXR57075_i: UDPgalactose:N-acetyl-D-glucosaminyl-1,3-D-galactosyl-1,4-D-glucosylceramide beta-D-galactosyltransferase | H(+) + beta-D-galactosyl-(1->4)-N-acetyl-beta-D-glucosaminyl-(1->3)-beta-D-galactosyl-(1->4)-beta-D-glucosyl-(1<->1)-ceramide + UDP <=> N-acetyl-beta-D-glucosaminyl-(1->3)-beta-D-galactosyl-(1->4)-beta-D-glucosyl-(1<->1)-ceramide + UDP-alpha-D-galactose | intracellular | 2.4.1.-, 2.4.1.86 | B4GALT4 or B4GALT3 or B4GALT2 or B4GALT1 or B3GALT1 or B3GALT2 or B3GALT2 or B3GALT5 or B3GNT5 | -
MNXR57030_i: UDP-N-acetyl-D-glucosamine:D-galactosyl-1,4-beta-D-glucosylceramide beta-1,3-acetylglucosaminyltransferase | lactosyl-N-acylsphingosine + UDP-N-acetyl-alpha-D-glucosamine(2-) <=> H(+) + N-acetyl-beta-D-glucosaminyl-(1->3)-beta-D-galactosyl-(1->4)-beta-D-glucosyl-(1<->1)-ceramide + UDP | intracellular | 2.4.1.206 | B3GNT5 | -
MNXR60032_i | UDP + MNXM9309 <=> beta-D-galactosyl-(1->4)-N-acetyl-beta-D-glucosaminyl-(1->3)-beta-D-galactosyl-(1->4)-beta-D-glucosyl-(1<->1)-ceramide + UDP-alpha-D-galactose | intracellular | 2.4.1.87 | ABO | -
MNXR48716_i: CMP-N-acetylneuraminate:neolactotetraosylceramide alpha-2,3-sialyltransferase | CMP-N-acetyl-beta-neuraminate + beta-D-galactosyl-(1->4)-N-acetyl-beta-D-glucosaminyl-(1->3)-beta-D-galactosyl-(1->4)-beta-D-glucosyl-(1<->1)-ceramide <=> CMP + alpha-Neup5NAc-(2->3)-beta-D-Galp-(1->4)-beta-D-GlcpNAc-(1->3)-beta-D-Galp-(1->4)-beta-D-Glcp-(1<->1')-Cer | intracellular | 2.4.99.10 | ST3GAL6 | -
MNXR48770_i | CMP-N-acetyl-beta-neuraminate + alpha-Neup5NAc-(2->3)-beta-D-Galp-(1->4)-beta-D-GlcpNAc-(1->3)-beta-D-Galp-(1->4)-beta-D-Glcp-(1<->1')-Cer <=> MNXM13366 + CMP | intracellular | 2.4.99.8 | ST8SIA1 | -
MNXR36276_i | CMP-N-acetyl-beta-neuraminate + beta-D-galactosyl-(1->4)-N-acetyl-beta-D-glucosaminyl-(1->3)-beta-D-galactosyl-(1->4)-beta-D-glucosyl-(1<->1)-ceramide <=> CMP + MNXM9327 | intracellular | 2.4.99.6 | ST3GAL3 or ST3GAL4 | -
MNXR59984_i | UDP + MNXM9299 <=> beta-D-galactosyl-(1->4)-N-acetyl-beta-D-glucosaminyl-(1->3)-beta-D-galactosyl-(1->4)-beta-D-glucosyl-(1<->1)-ceramide + UDP-alpha-D-galactose | intracellular | 2.4.1.87 | ABO | -
MNXR60038_i | UDP + MNXM9289 <=> MNXM4137 + UDP-N-acetyl-alpha-D-glucosamine(2-) | intracellular | 2.4.1.150 | GCNT2 or GCNT2 or GCNT2 | -
MNXR16428_i | CMP-N-acetyl-beta-neuraminate + MNXM4137 <=> MNXM13364 + CMP | intracellular | 2.4.99.10 | ST3GAL6 | -

Genes: B3GNT3, B3GNT2, B4GAT1, FUT9, FUT6, FUT4, 101132235, B4GALT4, B4GALT3, B4GALT1, B4GALT2, B3GALT1, B3GALT2, B3GALT5, B3GNT5, B3GNT4, ABO, LOC101148312, FUT1, ST3GAL6, GCNT2, ST8SIA1, ST3GAL3, ST3GAL4